Organism: Helicobacter brantae. Proteins placed by automatic annotation (unreviewed entries).

Member: acyl phosphate:glycerol-3-phosphate acyltransferase (EC 2.3.1.275). Genes: plsY (CQA58_02270, A0A3D8J1I2)
  an acyl phosphate + sn-glycerol 3-phosphate = a 1-acyl-sn-glycero-3-phosphate + phosphate [RHEA:34075]
Member: phosphate acyltransferase (EC 2.3.1.274). Genes: plsX (CQA58_07850, A0A3D8IUB3)
  a fatty acyl-[ACP] + phosphate = an acyl phosphate + holo-[ACP] [RHEA:42292]

Pathway: phospholipid metabolism (lipid metabolism) in Helicobacter brantae.
